Organism: Macaca mulatta

Receptors in cell-cell communication lists:
AXL: listed by ConnectomeDB2025; inferred from the human pair; PMID 20978472
MERTK: listed by ConnectomeDB2025; inferred from the human pair; PMID 20978472
TYRO3: listed by ConnectomeDB2025; inferred from the human pair; PMID 20978472

Ligand: TULP1